Receptor: HTR4
Organism: Ovis aries

Ligands in cell-cell communication lists:
S100A10: listed by ConnectomeDB2025; inferred from the human pair; PMID 19211900